Biosynthesis of various alkaloids - Pseudomonas avellanae
KEGG pathway pavl00996
Organism: Pseudomonas avellanae (Prokaryotes > Bacteria > other Gammaproteobacteria > Pseudomonas)
Genes are placed on KEGG's reference pathway by orthology. The organism may not use every step.
Class: Metabolism > Biosynthesis of other secondary metabolites

Reactions
Feruloyl-CoA => 4-Hydroxy-3-methoxyphenyl-beta-hydroxypropanoyl-CoA. Feruloyl-CoA + H2O <=> 4-Hydroxy-3-methoxyphenyl-beta-hydroxypropanoyl-CoA (R05772, EC 4.1.2.61). Catalysed by feruloyl-CoA hydratase/lyase: BKM03_14265.
4-Hydroxy-3-methoxyphenyl-beta-hydroxypropanoyl-CoA <=> 4-Hydroxy-3-methoxy-benzaldehyde + Acetyl-CoA (R05773, EC 4.1.2.61). Catalysed by feruloyl-CoA hydratase/lyase: BKM03_14265.
